L-valine degradation in Musa acuminata subsp. malaccensis

Class: Amino-acid degradation. Proteins placed by automatic annotation (unreviewed entries).

Member: 3-hydroxyisobutyrate dehydrogenase (EC 1.1.1.31). Genes: Ma09_g31030 (A0A804KQN6)
  3-hydroxy-2-methylpropanoate + NAD(+) = 2-methyl-3-oxopropanoate + NADH + H(+) [RHEA:17681]
